One subsystem of EMBL GEMs Eubacterium uniforme ATCC 35992, a genome-scale metabolic model of Eubacterium uniforme ATCC 35992: 7 reactions and 8 genes.
The model file names no subsystems; reactions are grouped by the subsystem or pathway that their identifiers have in BiGG, VMH, KEGG or MetaCyc, so a group may be only a fragment of its pathway.

reaction | equation | compartment | EC | gene rule | PMID
Fumarase | Fumarate + H2O ⇌ L-Malate | cytosol | 4.2.1.2 | WP_078765716.1 and WP_078765717.1 | -
Malate dehydrogenase | L-Malate + NAD+ ⇌ H+ + NADH + Oxaloacetate | cytosol | 1.1.1.37 | WP_078766205.1 or WP_078766287.1 | -
Citrate synthase | Acetyl-CoA + H2O + Oxaloacetate → Citrate + CoA + H+ | cytosol | 2.3.3.3 | WP_078764933.1 or WP_078767065.1 | -
Aconitase (half-reaction A, Citrate hydro-lyase) | Citrate ⇌ Cis-Aconitate + H2O | cytosol | 4.2.1.3 | WP_078765634.1 | -
Aconitase (half-reaction B, Isocitrate hydro-lyase) | Cis-Aconitate + H2O ⇌ Isocitrate | cytosol | 4.2.1.3 | WP_078765634.1 | -
Isocitrate dehydrogenase (NADP) | Isocitrate + NADP+ ⇌ 2-Oxoglutarate + CO2 + NADPH | cytosol | 1.1.1.42 | WP_078766862.1 | -
Ferredoxin oxidoreductase | 2-Oxoglutarate + CoA + Ferredoxin (oxidized form 4:2) → CO2 + H+ + Succinyl-CoA + Ferredoxin (reduced form 4:2) | cytosol | - | - | -

Subsystem: Citric Acid Cycle